EMBL GEMs Gemmobacter aquatilis DSM 3857: Oxidative Phosphorylation
Organism: Gemmobacter aquatilis DSM 3857
21 reactions and 24 genes.
The model file names no subsystems; reactions are grouped by the subsystem or pathway that their identifiers have in BiGG, VMH, KEGG or MetaCyc, so a group may be only a fragment of its pathway.

- 2 H+ [cytosol] + 0.5 O2 [cytosol] + Ubiquinol-8 [cytosol] => H2O [cytosol] + Ubiquinone-8 [cytosol] + 2 H+ [extracellular space]. Cytochrome oxidase bd (ubiquinol-8: 2 protons), encoded by WP_091298464.1 and WP_091298470.1.
- 2 H+ [cytosol] + 0.5 O2 [cytosol] + Ubiquinol-8 [cytosol] => H2O [cytosol] + Ubiquinone-8 [cytosol] + 2 H+ [periplasm]. Cytochrome oxidase bd (ubiquinol-8: 2 protons) (periplasm), encoded by WP_091298464.1 and WP_091298470.1.
- Glycerol 3-phosphate + Ubiquinone-8 => Dihydroxyacetone phosphate + Ubiquinol-8 in the cytosol. Glycerol-3-phosphate dehydrogenase (ubiquinone-8), encoded by WP_091295222.1.
- L-Lactate + Ubiquinone-8 => Pyruvate + Ubiquinol-8 in the cytosol. L-Lactate dehydrogenase (ubiquinone) (EC 1.1.2.3), encoded by WP_091299714.1.
- H+ + NADPH + Ubiquinone-8 => NADP+ + Ubiquinol-8 in the cytosol. NADPH Quinone Reductase (Ubiquinone-8), encoded by WP_091299257.1 or WP_091301178.1.
- NAD+ + NADPH => NADH + NADP+ in the cytosol. NAD transhydrogenase (EC 1.6.1.3), encoded by WP_091301302.1 and WP_091301477.1.
- 2 H+ [cytosol] + Nitrate [cytosol] + Ubiquinol-8 [cytosol] => H2O [cytosol] + Nitrite [cytosol] + Ubiquinone-8 [cytosol] + 2 H+ [extracellular space]. Nitrate reductase (Ubiquinol-8), encoded by WP_091303241.1 and WP_091303242.1 and WP_091303243.1 and WP_091303244.1.
- 5 H+ + 3 NADH + Nitrite => 2 H2O + 3 NAD+ + Ammonium in the cytosol. Nitrite Reductase (NADH) (EC 1.7.1.4), encoded by WP_091299086.1 and WP_091299090.1.
- 2 H+ [cytosol] + Nitrate [cytosol] + Ubiquinol-8 [cytosol] => H2O [cytosol] + Nitrite [cytosol] + Ubiquinone-8 [cytosol] + 2 H+ [periplasm]. Nitrate reductase (Ubiquinol-8) (periplasm), encoded by WP_091303241.1 and WP_091303242.1 and WP_091303243.1 and WP_091303244.1.
- H+ + NADPH + Ubiquinone => NADP+ + Ubiquinol in the cytosol. QRr, encoded by WP_091302656.1.
- NADH [cytosol] + NADP+ [cytosol] + 2 H+ [extracellular space] => 2 H+ [cytosol] + NAD+ [cytosol] + NADPH [cytosol]. NAD(P) transhydrogenase (EC 1.6.1.1), encoded by WP_091301302.1 and WP_091301477.1.
- NADH [cytosol] + NADP+ [cytosol] + 2 H+ [periplasm] => 2 H+ [cytosol] + NAD+ [cytosol] + NADPH [cytosol]. NAD(P) transhydrogenase (periplasm) (EC 1.6.1.1), encoded by WP_091301302.1 and WP_091301477.1.
- H+ + NADPH + Oxidized thioredoxin => NADP+ + Reduced thioredoxin in the cytosol. Thioredoxin reductase (NADPH) (EC 1.8.1.9), encoded by WP_091301900.1 or WP_091302228.1 or WP_091302271.1 or (WP_091302228.1 and WP_091302271.1) or (WP_091302228.1 and WP_091302320.1).
- 2 H+ [cytosol] + 2 Ferricytochrome c [cytosol] + Ubiquinol [cytosol] => 2 H+ [extracellular space] + 2 Ferrocytochrome c C42H53FeN8O6S2 [cytosol] + Ubiquinone [cytosol]. CYO1a, no gene assigned.
- 0.5 O2 + 2 Ferrocytochrome c C42H53FeN8O6S2 => H2O + 2 Ferricytochrome c in the cytosol. CYO1b, encoded by WP_091298695.1 and WP_091298827.1 and WP_091298830.1 and WP_091298839.1.
- 2 H+ [cytosol] + Menaquinol 8 [cytosol] + 0.5 O2 [cytosol] => H2O [cytosol] + Menaquinone 8 [cytosol] + 2 H+ [periplasm]. Cytochrome oxidase bd (menaquinol-8: 2 protons) (periplasm), encoded by WP_091298464.1 and WP_091298470.1.
- L-Lactate + Menaquinone 8 => Menaquinol 8 + Pyruvate in the cytosol. L-Lactate dehydrogenase (menaquinone) (EC 1.1.2.3), encoded by WP_091299714.1.
- 2 H+ [cytosol] + Menaquinol 8 [cytosol] + Nitrate [cytosol] => H2O [cytosol] + Menaquinone 8 [cytosol] + Nitrite [cytosol] + 2 H+ [extracellular space]. Nitrate reductase (Menaquinol-8), encoded by WP_091303241.1 and WP_091303242.1 and WP_091303243.1 and WP_091303244.1.
- H+ + Menaquinone 8 + NADH => Menaquinol 8 + NAD+ in the cytosol. NADH dehydrogenase (menaquinone-8 & 0 protons), encoded by WP_091301919.1.
- 2 H+ [cytosol] + Menaquinol 8 [cytosol] + Nitrate [cytosol] => H2O [cytosol] + Menaquinone 8 [cytosol] + Nitrite [cytosol] + 2 H+ [periplasm]. Nitrate reductase (Menaquinol-8) (periplasm), encoded by WP_091303241.1 and WP_091303242.1 and WP_091303243.1 and WP_091303244.1.
- H+ + Menaquinone 8 + NADPH => Menaquinol 8 + NADP+ in the cytosol. NADPH Quinone Reductase (Menaquinone-8), encoded by WP_091301919.1.

Genes: WP_091298695.1, WP_091298827.1, WP_091298830.1, WP_091298839.1, WP_091298464.1, WP_091298470.1, WP_091295222.1, WP_091299714.1, WP_091301919.1, WP_091299257.1, WP_091301178.1, WP_091301302.1, WP_091301477.1, WP_091303241.1, WP_091303242.1, WP_091303243.1, WP_091303244.1, WP_091299086.1, WP_091299090.1, WP_091302656.1, WP_091301900.1, WP_091302228.1, WP_091302271.1, WP_091302320.1